Organism: Planomonospora parontospora subsp. sphaerica. Proteins placed by automatic annotation (unreviewed entries).

Sub-pathway: sn-glycerol 3-phosphate from glycerol
Step 1 of 1: glycerol kinase (EC 2.7.1.30). Genes: glpK (PS9374_05822, A0A171DMF5)
  glycerol + ATP = sn-glycerol 3-phosphate + ADP + H(+) [RHEA:21644]

Pathway: glycerol degradation via glycerol kinase pathway (polyol metabolism) in Planomonospora parontospora subsp. sphaerica.
